A KEGG organism pathway
Organism: Phaethon lepturus (White-tailed tropicbird) (Eukaryotes > Animals > Birds > other Neoaves)
Derived from the reference map by orthology, which does not show that the pathway is active here.

## Interactions and regulation (reference wiring, genes placed by orthology)
- Key: -> activation, -| inhibition, => induced expression, =| repressed expression, --- binding, -+- dissociation, ..> indirect effect, -/- lost interaction, ... state change.
- NCBP1 --- NCBP2; UPF1
- NUDT21 --- CPSF6
- CLP1 --- PCF11
- the complex of 104615324 [FIP1L1]/104614823 [FIP1L1] + CPSF3 + CPSF2 + CPSF4 --- the complex of 104616392 [PFS2] + WDR82 + PPP1CB/104627645 [PPP1C]/104615600 [PPP1C] + SSU72
- SYMPK --- the complex of CSTF1 + CSTF2 + CSTF3
- MSI1/DAZAP1 --- PABPC1/PABPC4/104621694 [PABPC]
- ETF1 --- the complex of UPF1 + UPF3B/UPF3A
- the complex of UPF1 + UPF3B/UPF3A --- GSPT1
- GSPT1 --- PABPC1/PABPC4/104621694 [PABPC]
- 104626130 [SMG1] --- PPP2R2A group (PPP2R2A, PPP2R3B, PPP2R3C, PPP2R5E, PPP2R5D, PPP2R5A, 104615541 [PPP2C], 104615573 [PPP2C], 104626698 [PPP2R2], 104614870 [PPP2R2], 104627135 [PPP2R3], 104614885 [PPP2R5]); SMG7
- 104626130 [SMG1] -> UPF1 (phosphorylation, binding/association)
- SMG7 --- SMG5; UPF1
- SMG5 --- UPF1
- PPP2R2A group --- SMG5; SMG6
- SMG6 --- UPF1
- HBS1L/104620029 [HBS1] --- PELO

## Genes
- NCBP1 (104614042): nuclear cap-binding protein subunit 1 [K12882]
- NCBP2 (104615531): nuclear cap-binding protein subunit 2 [K12883]
- UPF3B (104627273): regulator of nonsense transcripts 3B [K14328]
- UPF3A (104622272): regulator of nonsense transcripts 3A [K14328]
- RBM8A (104615225): RNA-binding protein 8A [K12876]
- 104615434: protein mago nashi homolog [K12877]
- CASC3 (104618570): protein CASC3 [K14323]
- EIF4A3 (104614424): eukaryotic initiation factor 4A-III [K13025; EC 5.6.2.7]
- SAP18 (104627205): histone deacetylase complex subunit SAP18 [K14324]
- PNN (104624292): pinin [K13114]
- RNPS1 (104614782): RNA-binding protein with serine-rich domain 1 [K14325]
- 104622442: ATP-dependent RNA helicase DDX19B isoform X1 [K18655; EC 5.6.2.7]
- GLE1 (104618224): nucleoporin GLE1 [K18723]
- NXT2 (104615478): NTF2-related export protein 2 [K14285]
- SRRM1 (104619156): serine/arginine repetitive matrix protein 1 [K13171]
- RNMT (104623559): mRNA cap guanine-N7 methyltransferase [K00565; EC 2.1.1.56]
- TARDBP (104616649): TAR DNA-binding protein 43 [K23600]
- PABPN1L (104614780): embryonic polyadenylate-binding protein 2 [K14396]
- NUDT21 (104615704): LOW QUALITY PROTEIN: cleavage and polyadenylation specificity factor subunit 5 [K14397]
- CPSF6 (104621588): cleavage and polyadenylation specificity factor subunit 6 [K14398]
- PAPOLG (104621071): poly(A) polymerase gamma [K14376; EC 2.7.7.19]
- PAPOLA (104626751): poly(A) polymerase alpha [K14376; EC 2.7.7.19]
- CLP1 (104625483): LOW QUALITY PROTEIN: polyribonucleotide 5'-hydroxyl-kinase Clp1 [K14399; EC 2.7.1.78]
- PCF11 (104626880): pre-mRNA cleavage complex 2 protein Pcf11 [K14400]
- CPSF2 (104614064): cleavage and polyadenylation specificity factor subunit 2 [K14402]
- CPSF3 (104623197): cleavage and polyadenylation specificity factor subunit 3 [K14403; EC 3.1.27.-]
- CPSF4 (104626891): cleavage and polyadenylation specificity factor subunit 4 isoform X1 [K14404]
- 104615324: pre-mRNA 3'-end-processing factor FIP1-like [K14405]
- 104614823: pre-mRNA 3'-end-processing factor FIP1-like [K14405]
- 104616392: pre-mRNA 3' end processing protein WDR33-like [K15542]
- WDR82 (104623833): WD repeat-containing protein 82 [K14962]
- 104627645: serine/threonine-protein phosphatase PP1-alpha catalytic subunit [K06269; EC 3.1.3.16]
- PPP1CB (104628260): serine/threonine-protein phosphatase PP1-beta catalytic subunit isoform X1 [K06269; EC 3.1.3.16]
- 104615600: LOW QUALITY PROTEIN: serine/threonine-protein phosphatase PP1-gamma catalytic subunit-like [K06269; EC 3.1.3.16]
- SSU72 (104619141): RNA polymerase II subunit A C-terminal domain phosphatase SSU72 [K15544; EC 3.1.3.16]
- CSTF1 (104615682): cleavage stimulation factor subunit 1 [K14406]
- CSTF2 (104622710): cleavage stimulation factor subunit 2 [K14407]
- CSTF3 (104626117): cleavage stimulation factor subunit 3 [K14408]
- SYMPK (104620697): symplekin [K06100]
- MSI1 (104627327): RNA-binding protein Musashi homolog 1 [K14411]
- DAZAP1 (104628306): DAZ-associated protein 1 [K14411]
- PABPC1 (104626432): polyadenylate-binding protein 1 [K13126]
- 104621694: embryonic polyadenylate-binding protein-like [K13126]
- PABPC4 (104628459): polyadenylate-binding protein 4 [K13126]
- ETF1 (104616433): eukaryotic peptide chain release factor subunit 1 [K03265]
- GSPT1 (104621349): eukaryotic peptide chain release factor GTP-binding subunit ERF3A [K03267]
- UPF1 (104617839): regulator of nonsense transcripts 1 [K14326; EC 5.6.2.5, 5.6.2.3]
- 104626130: serine/threonine-protein kinase SMG1-like [K08873; EC 2.7.11.1]
- SMG7 (104618898): LOW QUALITY PROTEIN: protein SMG7 [K14409]
- SMG5 (104627293): protein SMG5 [K11125]
- SMG6 (104619620): LOW QUALITY PROTEIN: telomerase-binding protein EST1A [K11124; EC 3.1.-.-]
- 104615541: serine/threonine-protein phosphatase 2A catalytic subunit beta isoform-like [K04382; EC 3.1.3.16]
- 104615573: serine/threonine-protein phosphatase 2A catalytic subunit beta isoform [K04382; EC 3.1.3.16]
- 104626698: serine/threonine-protein phosphatase 2A 55 kDa regulatory subunit B gamma isoform [K04354]
- 104614870: serine/threonine-protein phosphatase 2A 55 kDa regulatory subunit B delta isoform [K04354]
- PPP2R2A (104619726): serine/threonine-protein phosphatase 2A 55 kDa regulatory subunit B alpha isoform isoform X1 [K04354]
- PPP2R3B (104621219): serine/threonine-protein phosphatase 2A regulatory subunit B'' subunit beta isoform X1 [K11583]
- 104627135: serine/threonine-protein phosphatase 2A regulatory subunit B'' subunit alpha-like [K11583]
- PPP2R3C (104617846): serine/threonine-protein phosphatase 2A regulatory subunit B'' subunit gamma [K11583]
- PPP2R5E (104614835): serine/threonine-protein phosphatase 2A 56 kDa regulatory subunit epsilon isoform [K11584]
- PPP2R5D (104614815): serine/threonine-protein phosphatase 2A 56 kDa regulatory subunit delta isoform [K11584]
- 104614885: serine/threonine-protein phosphatase 2A 56 kDa regulatory subunit gamma isoform-like [K11584]
- PPP2R5A (104623347): serine/threonine-protein phosphatase 2A 56 kDa regulatory subunit alpha isoform [K11584]
- 104620029: uncharacterized protein LOC104620029 [K14416]
- HBS1L (104625069): HBS1-like protein [K14416]
- PELO (104617855): protein pelota homolog [K06965]

This pathway is mRNA surveillance pathway - Phaethon lepturus (White-tailed tropicbird).
KEGG pathway plet03015
Class: Genetic Information Processing > Translation
